One subsystem of ecMitoYeast_batch (mitoYeast-GEM), a genome-scale metabolic model of Saccharomyces cerevisiae S288C: 53 reactions and 13 genes.

1. 1,3-beta-glucan synthase (arm)
   UDP-D-glucose => pmet_r_0005  (cytoplasm)
   Genes: GSC2 [YGR032W] or FKS3 [YMR306W] or (FKS1 [YLR342W] and ELO2 [YCR034W])

2. 1,3-beta-glucan synthase (No1)
   2.0833e-05 holo_prot_P40989 [cytoplasm] + pmet_r_0005 [cytoplasm] => (1->3)-beta-D-glucan [cell envelope] + H+ [cytoplasm] + UDP [cytoplasm]
   Genes: GSC2 [YGR032W]

3. 1,3-beta-glucan synthase (No2)
   2.0833e-05 holo_prot_Q04952 [cytoplasm] + pmet_r_0005 [cytoplasm] => (1->3)-beta-D-glucan [cell envelope] + H+ [cytoplasm] + UDP [cytoplasm]
   Genes: FKS3 [YMR306W]

4. 1,3-beta-glucan synthase (No3)
   2.0833e-05 holo_prot_P25358 [cytoplasm] + 2.0833e-05 holo_prot_P38631 [cytoplasm] + pmet_r_0005 [cytoplasm] => (1->3)-beta-D-glucan [cell envelope] + H+ [cytoplasm] + UDP [cytoplasm]
   Genes: FKS1 [YLR342W] and ELO2 [YCR034W]

5. catalase (No1)
   2 hydrogen peroxide + 3.268e-10 holo_prot_P06115 => 2 H2O + oxygen  (cytoplasm)
   Genes: CTT1 [YGR088W]

6. catalase (No1)
   2 hydrogen peroxide [peroxisome] + 3.268e-10 holo_prot_P15202 [cytoplasm] => 2 H2O [peroxisome] + oxygen [peroxisome]
   Genes: CTA1 [YDR256C]

7. glycerol-3-phosphate dehydrogenase (NAD) (arm)
   dihydroxyacetone phosphate + H+ + NADH => pmet_r_0491  (cytoplasm)
   Genes: GPD1 [YDL022W] or GPD2 [YOL059W]

8. glycerol-3-phosphate dehydrogenase (NAD) (No1)
   2.4582e-06 holo_prot_Q00055 + pmet_r_0491 => glycerol 3-phosphate + NAD  (cytoplasm)
   Genes: GPD1 [YDL022W]

9. glycerol-3-phosphate dehydrogenase (NAD) (No2)
   2.4582e-06 holo_prot_P41911 + pmet_r_0491 => glycerol 3-phosphate + NAD  (cytoplasm)
   Genes: GPD2 [YOL059W]

10. glycerol-3-phosphate dehydrogenase (NAD) (No1)
   dihydroxyacetone phosphate + H+ + NADH + 2.4582e-06 holo_prot_P41911 => glycerol 3-phosphate + NAD  (mitochondrion)
   Genes: GPD2 [YOL059W]

11. L-lactaldehyde:NADP+ 1-oxidoreductase (arm)
   H+ + methylglyoxal + NADPH => pmet_r_0688  (cytoplasm)
   Genes: GRE3 [YHR104W] or GRE2 [YOL151W]

12. L-lactaldehyde:NADP+ 1-oxidoreductase (No1)
   1.0443e-06 holo_prot_P38715 + pmet_r_0688 => (S)-lactaldehyde + NADP(+)  (cytoplasm)
   Genes: GRE3 [YHR104W]

13. L-lactaldehyde:NADP+ 1-oxidoreductase (No2)
   7.5689e-05 holo_prot_Q12068 + pmet_r_0688 => (S)-lactaldehyde + NADP(+)  (cytoplasm)
   Genes: GRE2 [YOL151W]

14. phosphatidylinositol 4-kinase (1-16:0, 2-16:1), cell envelope (arm)
   ATP + 1-phosphatidyl-1D-myo-inositol (1-16:0, 2-16:1) => pmet_r_2820  (cell envelope)
   Genes: LSB6 [YJL100W] or STT4 [YLR305C]

15. phosphatidylinositol 4-kinase (1-16:0, 2-16:1), cell envelope (No1)
   0.00010028 holo_prot_P42951 [cytoplasm] + pmet_r_2820 [cell envelope] => H+ [cell envelope] + ADP [cell envelope] + 1-phosphatidyl-1D-myo-inositol 4-phosphate (1-16:0, 2-16:1) [cell envelope]
   Genes: LSB6 [YJL100W]

16. PI 4-P 5-kinase (1-16:0, 2-16:1), cell envelope (No1)
   ATP [cell envelope] + 1-phosphatidyl-1D-myo-inositol 4-phosphate (1-16:0, 2-16:1) [cell envelope] + 0.00015525 holo_prot_P38994 [cytoplasm] => H+ [cell envelope] + ADP [cell envelope] + 1-phosphatidyl-1D-myo-inositol 4,5-bisphosphate (1-16:0, 2-16:1) [cell envelope]
   Genes: MSS4 [YDR208W]

17. phosphatidylinositol 4-kinase (1-16:0, 2-16:1), cell envelope (No2)
   0.00010028 holo_prot_P37297 [cytoplasm] + pmet_r_2820 [cell envelope] => H+ [cell envelope] + ADP [cell envelope] + 1-phosphatidyl-1D-myo-inositol 4-phosphate (1-16:0, 2-16:1) [cell envelope]
   Genes: STT4 [YLR305C]

18. phosphatidylinositol 4-kinase (1-16:1, 2-16:1), cell envelope (arm)
   ATP + 1-phosphatidyl-1D-myo-inositol (1-16:1, 2-16:1) => pmet_r_2821  (cell envelope)
   Genes: LSB6 [YJL100W] or STT4 [YLR305C]

19. phosphatidylinositol 4-kinase (1-16:1, 2-16:1), cell envelope (No1)
   0.00010028 holo_prot_P42951 [cytoplasm] + pmet_r_2821 [cell envelope] => H+ [cell envelope] + ADP [cell envelope] + 1-phosphatidyl-1D-myo-inositol 4-phosphate (1-16:1, 2-16:1) [cell envelope]
   Genes: LSB6 [YJL100W]

20. PI 4-P 5-kinase (1-16:1, 2-16:1), cell envelope (No1)
   ATP [cell envelope] + 1-phosphatidyl-1D-myo-inositol 4-phosphate (1-16:1, 2-16:1) [cell envelope] + 0.00015525 holo_prot_P38994 [cytoplasm] => H+ [cell envelope] + ADP [cell envelope] + 1-phosphatidyl-1D-myo-inositol 4,5-bisphosphate (1-16:1, 2-16:1) [cell envelope]
   Genes: MSS4 [YDR208W]

21. phosphatidylinositol 4-kinase (1-16:1, 2-16:1), cell envelope (No2)
   0.00010028 holo_prot_P37297 [cytoplasm] + pmet_r_2821 [cell envelope] => H+ [cell envelope] + ADP [cell envelope] + 1-phosphatidyl-1D-myo-inositol 4-phosphate (1-16:1, 2-16:1) [cell envelope]
   Genes: STT4 [YLR305C]

22. phosphatidylinositol 4-kinase (1-18:0, 2-16:1), cell envelope (arm)
   ATP + 1-phosphatidyl-1D-myo-inositol (1-18:0, 2-16:1) => pmet_r_2822  (cell envelope)
   Genes: LSB6 [YJL100W] or STT4 [YLR305C]

23. phosphatidylinositol 4-kinase (1-18:0, 2-16:1), cell envelope (No1)
   0.00010028 holo_prot_P42951 [cytoplasm] + pmet_r_2822 [cell envelope] => H+ [cell envelope] + ADP [cell envelope] + 1-phosphatidyl-1D-myo-inositol 4-phosphate (1-18:0, 2-16:1) [cell envelope]
   Genes: LSB6 [YJL100W]

24. PI 4-P 5-kinase (1-18:0, 2-16:1), cell envelope (No1)
   ATP [cell envelope] + 1-phosphatidyl-1D-myo-inositol 4-phosphate (1-18:0, 2-16:1) [cell envelope] + 0.00015525 holo_prot_P38994 [cytoplasm] => H+ [cell envelope] + ADP [cell envelope] + 1-phosphatidyl-1D-myo-inositol 4,5-bisphosphate (1-18:0, 2-16:1) [cell envelope]
   Genes: MSS4 [YDR208W]

25. phosphatidylinositol 4-kinase (1-18:0, 2-16:1), cell envelope (No2)
   0.00010028 holo_prot_P37297 [cytoplasm] + pmet_r_2822 [cell envelope] => H+ [cell envelope] + ADP [cell envelope] + 1-phosphatidyl-1D-myo-inositol 4-phosphate (1-18:0, 2-16:1) [cell envelope]
   Genes: STT4 [YLR305C]

26. phosphatidylinositol 4-kinase (1-18:1, 2-16:1), cell envelope (arm)
   ATP + 1-phosphatidyl-1D-myo-inositol (1-18:1, 2-16:1) => pmet_r_2823  (cell envelope)
   Genes: LSB6 [YJL100W] or STT4 [YLR305C]

27. phosphatidylinositol 4-kinase (1-18:1, 2-16:1), cell envelope (No1)
   0.00010028 holo_prot_P42951 [cytoplasm] + pmet_r_2823 [cell envelope] => H+ [cell envelope] + ADP [cell envelope] + 1-phosphatidyl-1D-myo-inositol 4-phosphate (1-18:1, 2-16:1) [cell envelope]
   Genes: LSB6 [YJL100W]

28. PI 4-P 5-kinase (1-18:1, 2-16:1), cell envelope (No1)
   ATP [cell envelope] + 1-phosphatidyl-1D-myo-inositol 4-phosphate (1-18:1, 2-16:1) [cell envelope] + 0.00015525 holo_prot_P38994 [cytoplasm] => H+ [cell envelope] + ADP [cell envelope] + 1-phosphatidyl-1D-myo-inositol 4,5-bisphosphate (1-18:1, 2-16:1) [cell envelope]
   Genes: MSS4 [YDR208W]

29. phosphatidylinositol 4-kinase (1-18:1, 2-16:1), cell envelope (No2)
   0.00010028 holo_prot_P37297 [cytoplasm] + pmet_r_2823 [cell envelope] => H+ [cell envelope] + ADP [cell envelope] + 1-phosphatidyl-1D-myo-inositol 4-phosphate (1-18:1, 2-16:1) [cell envelope]
   Genes: STT4 [YLR305C]

30. phosphatidylinositol 4-kinase (1-16:0, 2-18:1), cell envelope (arm)
   ATP + 1-phosphatidyl-1D-myo-inositol (1-16:0, 2-18:1) => pmet_r_2824  (cell envelope)
   Genes: LSB6 [YJL100W] or STT4 [YLR305C]

31. phosphatidylinositol 4-kinase (1-16:0, 2-18:1), cell envelope (No1)
   0.00010028 holo_prot_P42951 [cytoplasm] + pmet_r_2824 [cell envelope] => H+ [cell envelope] + ADP [cell envelope] + 1-phosphatidyl-1D-myo-inositol 4-phosphate (1-16:0, 2-18:1) [cell envelope]
   Genes: LSB6 [YJL100W]

32. PI 4-P 5-kinase (1-16:0, 2-18:1), cell envelope (No1)
   ATP [cell envelope] + 1-phosphatidyl-1D-myo-inositol 4-phosphate (1-16:0, 2-18:1) [cell envelope] + 0.00015525 holo_prot_P38994 [cytoplasm] => H+ [cell envelope] + ADP [cell envelope] + 1-phosphatidyl-1D-myo-inositol 4,5-bisphosphate (1-16:0, 2-18:1) [cell envelope]
   Genes: MSS4 [YDR208W]

33. phosphatidylinositol 4-kinase (1-16:0, 2-18:1), cell envelope (No2)
   0.00010028 holo_prot_P37297 [cytoplasm] + pmet_r_2824 [cell envelope] => H+ [cell envelope] + ADP [cell envelope] + 1-phosphatidyl-1D-myo-inositol 4-phosphate (1-16:0, 2-18:1) [cell envelope]
   Genes: STT4 [YLR305C]

34. phosphatidylinositol 4-kinase (1-16:1, 2-18:1), cell envelope (arm)
   ATP + 1-phosphatidyl-1D-myo-inositol (1-16:1, 2-18:1) => pmet_r_2825  (cell envelope)
   Genes: LSB6 [YJL100W] or STT4 [YLR305C]

35. phosphatidylinositol 4-kinase (1-16:1, 2-18:1), cell envelope (No1)
   0.00010028 holo_prot_P42951 [cytoplasm] + pmet_r_2825 [cell envelope] => H+ [cell envelope] + ADP [cell envelope] + 1-phosphatidyl-1D-myo-inositol 4-phosphate (1-16:1, 2-18:1) [cell envelope]
   Genes: LSB6 [YJL100W]

36. PI 4-P 5-kinase (1-16:1, 2-18:1), cell envelope (No1)
   ATP [cell envelope] + 1-phosphatidyl-1D-myo-inositol 4-phosphate (1-16:1, 2-18:1) [cell envelope] + 0.00015525 holo_prot_P38994 [cytoplasm] => H+ [cell envelope] + ADP [cell envelope] + 1-phosphatidyl-1D-myo-inositol 4,5-bisphosphate (1-16:1, 2-18:1) [cell envelope]
   Genes: MSS4 [YDR208W]

37. phosphatidylinositol 4-kinase (1-16:1, 2-18:1), cell envelope (No2)
   0.00010028 holo_prot_P37297 [cytoplasm] + pmet_r_2825 [cell envelope] => H+ [cell envelope] + ADP [cell envelope] + 1-phosphatidyl-1D-myo-inositol 4-phosphate (1-16:1, 2-18:1) [cell envelope]
   Genes: STT4 [YLR305C]

38. phosphatidylinositol 4-kinase (1-18:0, 2-18:1), cell envelope (arm)
   ATP + 1-phosphatidyl-1D-myo-inositol (1-18:0, 2-18:1) => pmet_r_2826  (cell envelope)
   Genes: LSB6 [YJL100W] or STT4 [YLR305C]

39. phosphatidylinositol 4-kinase (1-18:0, 2-18:1), cell envelope (No1)
   0.00010028 holo_prot_P42951 [cytoplasm] + pmet_r_2826 [cell envelope] => H+ [cell envelope] + ADP [cell envelope] + 1-phosphatidyl-1D-myo-inositol 4-phosphate (1-18:0, 2-18:1) [cell envelope]
   Genes: LSB6 [YJL100W]

40. PI 4-P 5-kinase (1-18:0, 2-18:1), cell envelope (No1)
   ATP [cell envelope] + 1-phosphatidyl-1D-myo-inositol 4-phosphate (1-18:0, 2-18:1) [cell envelope] + 0.00015525 holo_prot_P38994 [cytoplasm] => H+ [cell envelope] + ADP [cell envelope] + 1-phosphatidyl-1D-myo-inositol 4,5-bisphosphate (1-18:0, 2-18:1) [cell envelope]
   Genes: MSS4 [YDR208W]

41. phosphatidylinositol 4-kinase (1-18:0, 2-18:1), cell envelope (No2)
   0.00010028 holo_prot_P37297 [cytoplasm] + pmet_r_2826 [cell envelope] => H+ [cell envelope] + ADP [cell envelope] + 1-phosphatidyl-1D-myo-inositol 4-phosphate (1-18:0, 2-18:1) [cell envelope]
   Genes: STT4 [YLR305C]

42. phosphatidylinositol 4-kinase (1-18:1, 2-18:1), cell envelope (arm)
   ATP + 1-phosphatidyl-1D-myo-inositol (1-18:1, 2-18:1) => pmet_r_2827  (cell envelope)
   Genes: LSB6 [YJL100W] or STT4 [YLR305C]

43. phosphatidylinositol 4-kinase (1-18:1, 2-18:1), cell envelope (No1)
   0.00010028 holo_prot_P42951 [cytoplasm] + pmet_r_2827 [cell envelope] => H+ [cell envelope] + ADP [cell envelope] + 1-phosphatidyl-1D-myo-inositol 4-phosphate (1-18:1, 2-18:1) [cell envelope]
   Genes: LSB6 [YJL100W]

44. PI 4-P 5-kinase (1-18:1, 2-18:1), cell envelope (No1)
   ATP [cell envelope] + 1-phosphatidyl-1D-myo-inositol 4-phosphate (1-18:1, 2-18:1) [cell envelope] + 0.00015525 holo_prot_P38994 [cytoplasm] => H+ [cell envelope] + ADP [cell envelope] + 1-phosphatidyl-1D-myo-inositol 4,5-bisphosphate (1-18:1, 2-18:1) [cell envelope]
   Genes: MSS4 [YDR208W]

45. phosphatidylinositol 4-kinase (1-18:1, 2-18:1), cell envelope (No2)
   0.00010028 holo_prot_P37297 [cytoplasm] + pmet_r_2827 [cell envelope] => H+ [cell envelope] + ADP [cell envelope] + 1-phosphatidyl-1D-myo-inositol 4-phosphate (1-18:1, 2-18:1) [cell envelope]
   Genes: STT4 [YLR305C]

46. PI 4-P 5-kinase (1-16:0, 2-16:1), nucleus (No1)
   ATP [nucleus] + 1-phosphatidyl-1D-myo-inositol 4-phosphate (1-16:0, 2-16:1) [nucleus] + 0.00015525 holo_prot_P38994 [cytoplasm] => ADP [nucleus] + H+ [nucleus] + 1-phosphatidyl-1D-myo-inositol 4,5-bisphosphate (1-16:0, 2-16:1) [nucleus]
   Genes: MSS4 [YDR208W]

47. PI 4-P 5-kinase (1-16:1, 2-16:1), nucleus (No1)
   ATP [nucleus] + 1-phosphatidyl-1D-myo-inositol 4-phosphate (1-16:1, 2-16:1) [nucleus] + 0.00015525 holo_prot_P38994 [cytoplasm] => ADP [nucleus] + H+ [nucleus] + 1-phosphatidyl-1D-myo-inositol 4,5-bisphosphate (1-16:1, 2-16:1) [nucleus]
   Genes: MSS4 [YDR208W]

48. PI 4-P 5-kinase (1-18:0, 2-16:1), nucleus (No1)
   ATP [nucleus] + 1-phosphatidyl-1D-myo-inositol 4-phosphate (1-18:0, 2-16:1) [nucleus] + 0.00015525 holo_prot_P38994 [cytoplasm] => ADP [nucleus] + H+ [nucleus] + 1-phosphatidyl-1D-myo-inositol 4,5-bisphosphate (1-18:0, 2-16:1) [nucleus]
   Genes: MSS4 [YDR208W]

49. PI 4-P 5-kinase (1-18:1, 2-16:1), nucleus (No1)
   ATP [nucleus] + 1-phosphatidyl-1D-myo-inositol 4-phosphate (1-18:1, 2-16:1) [nucleus] + 0.00015525 holo_prot_P38994 [cytoplasm] => ADP [nucleus] + H+ [nucleus] + 1-phosphatidyl-1D-myo-inositol 4,5-bisphosphate (1-18:1, 2-16:1) [nucleus]
   Genes: MSS4 [YDR208W]

50. PI 4-P 5-kinase (1-16:0, 2-18:1), nucleus (No1)
   ATP [nucleus] + 1-phosphatidyl-1D-myo-inositol 4-phosphate (1-16:0, 2-18:1) [nucleus] + 0.00015525 holo_prot_P38994 [cytoplasm] => ADP [nucleus] + H+ [nucleus] + 1-phosphatidyl-1D-myo-inositol 4,5-bisphosphate (1-16:0, 2-18:1) [nucleus]
   Genes: MSS4 [YDR208W]

51. PI 4-P 5-kinase (1-16:1, 2-18:1), nucleus (No1)
   ATP [nucleus] + 1-phosphatidyl-1D-myo-inositol 4-phosphate (1-16:1, 2-18:1) [nucleus] + 0.00015525 holo_prot_P38994 [cytoplasm] => ADP [nucleus] + H+ [nucleus] + 1-phosphatidyl-1D-myo-inositol 4,5-bisphosphate (1-16:1, 2-18:1) [nucleus]
   Genes: MSS4 [YDR208W]

52. PI 4-P 5-kinase (1-18:0, 2-18:1), nucleus (No1)
   ATP [nucleus] + 1-phosphatidyl-1D-myo-inositol 4-phosphate (1-18:0, 2-18:1) [nucleus] + 0.00015525 holo_prot_P38994 [cytoplasm] => ADP [nucleus] + H+ [nucleus] + 1-phosphatidyl-1D-myo-inositol 4,5-bisphosphate (1-18:0, 2-18:1) [nucleus]
   Genes: MSS4 [YDR208W]

53. PI 4-P 5-kinase (1-18:1, 2-18:1), nucleus (No1)
   ATP [nucleus] + 1-phosphatidyl-1D-myo-inositol 4-phosphate (1-18:1, 2-18:1) [nucleus] + 0.00015525 holo_prot_P38994 [cytoplasm] => ADP [nucleus] + H+ [nucleus] + 1-phosphatidyl-1D-myo-inositol 4,5-bisphosphate (1-18:1, 2-18:1) [nucleus]
   Genes: MSS4 [YDR208W]

Genes: GSC2, FKS3, FKS1, ELO2, CTT1, CTA1, GPD1, GPD2, GRE3, GRE2, LSB6, STT4, MSS4

Subsystem: MAPK signaling pathway - yeast